Pathway: Other glycan degradation - Actinosynnema mirum
KEGG pathway ami00511
Organism: Actinosynnema mirum (Prokaryotes > Bacteria > Actinomycetota > Actinosynnema)
Projected from a reference pathway through KEGG orthologs, so not all of it need apply to this organism.
Class: Metabolism > Glycan biosynthesis and metabolism

[Genes]
  Amir_4634: beta-galactosidase [K01190; EC 3.2.1.23]
  Amir_6180: beta-mannosidase [K01192; EC 3.2.1.25]
  Amir_0449: hexosaminidase [K12373; EC 3.2.1.52]
  Amir_1091: hexosaminidase [K12373; EC 3.2.1.52]
  Amir_2174: alpha-L-fucosidase 2 [K15923; EC 3.2.1.51]
